Xenobiotics metabolism in Ictalurus punctatus
Subsystem of 7998 (GEMsforTrophicLevels), a genome-scale metabolic model of Ictalurus punctatus. It holds 143 reactions and 72 genes.

1. HMR_6992, EC 1.14.14.1
   benzo[a]pyrene + H+ + NADPH + O2 -> benzo[a]pyrene-9,10-oxide + H2O + NADP+  (cytosol)
   Genes: ENSIPUG00000010500 or ENSIPUG00000012514 or ENSIPUG00000012596 or ENSIPUG00000012663 or ENSIPUG00000012681 or ENSIPUG00000017942 or ENSIPUG00000018193

2. HMR_6997
   benzo[a]pyrene-9,10-oxide -> 9-hydroxybenzo[a]pyrene  (cytosol)

3. HMR_7000, EC 1.14.14.1
   9-hydroxybenzo[a]pyrene + H+ + NADPH + O2 -> 9-hydroxybenzo[a]pyrene-4,5-oxide + H2O + NADP+  (cytosol)
   Genes: ENSIPUG00000010500 or ENSIPUG00000012514 or ENSIPUG00000012596 or ENSIPUG00000012663 or ENSIPUG00000012681 or ENSIPUG00000017942 or ENSIPUG00000018193

4. Microsomal Epoxide Hydrolase, EC 3.3.2.9
   benzo[a]pyrene-9,10-oxide + H2O -> 2 H+ + Benzo[A]Pyrene-9,10-Diol  (cytosol)
   Genes: ENSIPUG00000004085

5. HMR_6993, EC 1.14.14.1
   benzo[a]pyrene + H+ + NADPH + O2 -> benzo[a]pyrene-7,8-oxide + H2O + NADP+  (cytosol)
   Genes: ENSIPUG00000010500 or ENSIPUG00000012514 or ENSIPUG00000012596 or ENSIPUG00000012663 or ENSIPUG00000012681 or ENSIPUG00000017942 or ENSIPUG00000018193

6. HMR_6996, EC 3.3.2.9
   benzo[a]pyrene-7,8-oxide + H2O <-> benzo[a]pyrene-7,8-diol  (cytosol)
   Genes: ENSIPUG00000018974

7. HMR_6998, EC 2.5.1.18
   benzo[a]pyrene-7,8-diol + GSH + H+ -> 7,8-dihydro-7-hydroxy-8-S-glutathionyl-benzo[a]pyrene + H2O  (cytosol)
   Genes: ENSIPUG00000000229 or ENSIPUG00000000237 or ENSIPUG00000004002 or ENSIPUG00000011136 or ENSIPUG00000012349 or ENSIPUG00000015625 or ENSIPUG00000016739 or ENSIPUG00000021201 or ENSIPUG00000022366

8. HMR_6999, EC 1.14.14.1
   benzo[a]pyrene-7,8-diol + H+ + NADPH + O2 -> benzo[a]pyrene-7,8-dihydrodiol-9,10-oxide + H2O + NADP+  (cytosol)
   Genes: ENSIPUG00000010500 or ENSIPUG00000012514 or ENSIPUG00000012596 or ENSIPUG00000012663 or ENSIPUG00000012681 or ENSIPUG00000017942 or ENSIPUG00000018193

9. HMR_6994, EC 1.14.14.1
   benzo[a]pyrene + H+ + NADPH + O2 -> benzo[a]pyrene-4,5-oxide + H2O + NADP+  (cytosol)
   Genes: ENSIPUG00000010500 or ENSIPUG00000012514 or ENSIPUG00000012596 or ENSIPUG00000012663 or ENSIPUG00000012681 or ENSIPUG00000017942 or ENSIPUG00000018193

10. HMR_6995, EC 2.5.1.18
   4,5-dihydro-4-hydroxy-5-S-glutathionyl-benzo[a]pyrene <-> benzo[a]pyrene-4,5-oxide + GSH + H+  (cytosol)
   Genes: ENSIPUG00000000229 or ENSIPUG00000000237 or ENSIPUG00000004002 or ENSIPUG00000011136 or ENSIPUG00000012349 or ENSIPUG00000015625 or ENSIPUG00000016739 or ENSIPUG00000021201 or ENSIPUG00000022366

11. Microsomal Epoxide Hydrolase, EC 3.3.2.9
   benzo[a]pyrene-4,5-oxide + H2O -> 2 H+ + Benzo[A]Pyrene-4,5-Diol  (cytosol)
   Genes: ENSIPUG00000004085

12. HMR_7003, EC 2.5.1.18
   (1R,2S)-naphthalene 1,2-oxide + GSH -> (1R)-hydroxy-(2R)-glutathionyl-1,2-dihydronaphthalene + H+  (cytosol)
   Genes: ENSIPUG00000000229 or ENSIPUG00000000237 or ENSIPUG00000004002 or ENSIPUG00000011136 or ENSIPUG00000012349 or ENSIPUG00000015625 or ENSIPUG00000016739 or ENSIPUG00000021201 or ENSIPUG00000022366

13. HMR_7013, EC 2.5.1.18
   (1S,2R)-naphthalene 1,2-oxide + GSH -> (1S)-hydroxy-(2S)-glutathionyl-1,2-dihydronaphthalene + H+  (cytosol)
   Genes: ENSIPUG00000000229 or ENSIPUG00000000237 or ENSIPUG00000004002 or ENSIPUG00000011136 or ENSIPUG00000012349 or ENSIPUG00000015625 or ENSIPUG00000016739 or ENSIPUG00000021201 or ENSIPUG00000022366

14. HMR_7022, EC 2.5.1.18
   aflatoxin B1-exo-8,9-epoxide + GSH + H+ -> aflatoxin B1-exo-8,9-epoxide-GSH  (cytosol)
   Genes: ENSIPUG00000000229 or ENSIPUG00000000237 or ENSIPUG00000004002 or ENSIPUG00000011136 or ENSIPUG00000012349 or ENSIPUG00000015625 or ENSIPUG00000016739 or ENSIPUG00000021201 or ENSIPUG00000022366

15. HMR_7029, EC 2.5.1.18
   GSH + trichloroethene -> hydrochloride + S-(1,2-dichlorovinyl)glutathione  (cytosol)
   Genes: ENSIPUG00000000229 or ENSIPUG00000000237 or ENSIPUG00000004002 or ENSIPUG00000011136 or ENSIPUG00000012349 or ENSIPUG00000015625 or ENSIPUG00000016739 or ENSIPUG00000021201 or ENSIPUG00000022366

16. HMR_7041, EC 2.5.1.18
   bromobenzene-3,4-oxide + GSH + H+ -> 3,4-dihydro-3-hydroxy-4-S-glutathionyl bromobenzene  (cytosol)
   Genes: ENSIPUG00000000229 or ENSIPUG00000000237 or ENSIPUG00000004002 or ENSIPUG00000011136 or ENSIPUG00000012349 or ENSIPUG00000015625 or ENSIPUG00000016739 or ENSIPUG00000021201 or ENSIPUG00000022366

17. HMR_7050, EC 2.5.1.18
   bromobenzene-2,3-oxide + GSH + H+ -> 2,3-dihydro-2-S-glutathionyl-3-hydroxy bromobenzene  (cytosol)
   Genes: ENSIPUG00000000229 or ENSIPUG00000000237 or ENSIPUG00000004002 or ENSIPUG00000011136 or ENSIPUG00000012349 or ENSIPUG00000015625 or ENSIPUG00000016739 or ENSIPUG00000021201 or ENSIPUG00000022366

18. HMR_7079, EC 2.5.1.18
   1-nitronaphthalene-5,6-oxide + GSH + H+ -> 1-nitro-5-hydroxy-6-glutathionyl-5,6-dihydronaphthalene  (cytosol)
   Genes: ENSIPUG00000000229 or ENSIPUG00000000237 or ENSIPUG00000004002 or ENSIPUG00000011136 or ENSIPUG00000012349 or ENSIPUG00000015625 or ENSIPUG00000016739 or ENSIPUG00000021201 or ENSIPUG00000022366

19. HMR_7080, EC 2.5.1.18
   1-nitronaphthalene-5,6-oxide + GSH + H+ -> 1-nitro-5-glutathionyl-6-hydroxy-5,6-dihydronaphthalene  (cytosol)
   Genes: ENSIPUG00000000229 or ENSIPUG00000000237 or ENSIPUG00000004002 or ENSIPUG00000011136 or ENSIPUG00000012349 or ENSIPUG00000015625 or ENSIPUG00000016739 or ENSIPUG00000021201 or ENSIPUG00000022366

20. HMR_7083, EC 2.5.1.18
   1-nitronaphthalene-7,8-oxide + GSH + H+ -> 1-nitro-7-hydroxy-8-glutathionyl-7,8-dihydronaphthalene  (cytosol)
   Genes: ENSIPUG00000000229 or ENSIPUG00000000237 or ENSIPUG00000004002 or ENSIPUG00000011136 or ENSIPUG00000012349 or ENSIPUG00000015625 or ENSIPUG00000016739 or ENSIPUG00000021201 or ENSIPUG00000022366

21. HMR_7084, EC 2.5.1.18
   1-nitronaphthalene-7,8-oxide + GSH + H+ -> 1-nitro-7-glutathionyl-8-hydroxy-7,8-dihydronaphthalene  (cytosol)
   Genes: ENSIPUG00000000229 or ENSIPUG00000000237 or ENSIPUG00000004002 or ENSIPUG00000011136 or ENSIPUG00000012349 or ENSIPUG00000015625 or ENSIPUG00000016739 or ENSIPUG00000021201 or ENSIPUG00000022366

22. HMR_7089, EC 2.5.1.18
   2,2-dichloroacetaldehyde + GSH + H+ -> S-(2,2-dichloro-1-hydroxy)ethyl glutathione  (cytosol)
   Genes: ENSIPUG00000000229 or ENSIPUG00000000237 or ENSIPUG00000004002 or ENSIPUG00000011136 or ENSIPUG00000012349 or ENSIPUG00000015625 or ENSIPUG00000016739 or ENSIPUG00000021201 or ENSIPUG00000022366

23. HMR_7092, EC 2.5.1.18
   1,1-dichloroethylene epoxide + GSH -> 2-(S-glutathionyl)acetyl chloride + hydrochloride  (cytosol)
   Genes: ENSIPUG00000000229 or ENSIPUG00000000237 or ENSIPUG00000004002 or ENSIPUG00000011136 or ENSIPUG00000012349 or ENSIPUG00000015625 or ENSIPUG00000016739 or ENSIPUG00000021201 or ENSIPUG00000022366

24. HMR_7093, EC 2.5.1.18
   2-(S-glutathionyl)acetyl chloride + GSH -> 2-(S-glutathionyl)acetyl glutathione + hydrochloride  (cytosol)
   Genes: ENSIPUG00000000229 or ENSIPUG00000000237 or ENSIPUG00000004002 or ENSIPUG00000011136 or ENSIPUG00000012349 or ENSIPUG00000015625 or ENSIPUG00000016739 or ENSIPUG00000021201 or ENSIPUG00000022366

25. HMR_7095
   2-(S-glutathionyl)acetyl glutathione + H2O -> 2-S-glutathionyl acetate + GSH  (cytosol)

26. HMR_7097, EC 2.5.1.18
   chloroacetyl chloride + GSH -> hydrochloride + S-(2-chloroacetyl)glutathione  (cytosol)
   Genes: ENSIPUG00000000229 or ENSIPUG00000000237 or ENSIPUG00000004002 or ENSIPUG00000011136 or ENSIPUG00000012349 or ENSIPUG00000015625 or ENSIPUG00000016739 or ENSIPUG00000021201 or ENSIPUG00000022366

27. HMR_7100, EC 2.5.1.18
   2-bromoacetaldehyde + GSH -> 2 H+ + hydrobromic acid + S-(formylmethyl)glutathione  (cytosol)
   Genes: ENSIPUG00000000229 or ENSIPUG00000000237 or ENSIPUG00000004002 or ENSIPUG00000011136 or ENSIPUG00000012349 or ENSIPUG00000015625 or ENSIPUG00000016739 or ENSIPUG00000021201 or ENSIPUG00000022366

28. HMR_7106
   3 H+ + S-(formylmethyl)glutathione -> S-(2-hydroxyethyl)glutathione  (cytosol)

29. HMR_7103
   1,2-dibromoethane + GSH -> glutathione episulfonium ion + 2 H+ + 2 hydrobromic acid  (cytosol)
   Genes: ENSIPUG00000000229 or ENSIPUG00000000237 or ENSIPUG00000004002 or ENSIPUG00000011136 or ENSIPUG00000012349 or ENSIPUG00000015625 or ENSIPUG00000016739 or ENSIPUG00000021201 or ENSIPUG00000022366

30. HMR_7104
   glutathione episulfonium ion + H2O -> S-(2-hydroxyethyl)glutathione  (cytosol)

31. HMR_7094
   2-(S-glutathionyl)acetyl chloride + H2O -> 2-S-glutathionyl acetate + chloride + H+  (cytosol)

32. HMR_6535, EC 1.11.1.7
   H2O + hypochlorite <-> chloride + H+ + H2O2  (cytosol)
   Genes: ENSIPUG00000008838 or ENSIPUG00000010809 or ENSIPUG00000013233 or ENSIPUG00000022985
   Evidence: PMID 10753880

33. HMR_7001, EC 1.14.14.1
   H+ + NADPH + naphthalene + O2 -> (1R,2S)-naphthalene 1,2-oxide + H2O + NADP+  (cytosol)
   Genes: ENSIPUG00000010500 or ENSIPUG00000012514 or ENSIPUG00000012596 or ENSIPUG00000012663 or ENSIPUG00000012681 or ENSIPUG00000017942 or ENSIPUG00000018193

34. HMR_7004, EC 3.3.2.9
   (1R,2S)-naphthalene 1,2-oxide + H2O -> 1,2-dihydronaphthalene-1,2-diol  (cytosol)
   Genes: ENSIPUG00000018974

35. HMR_7005, EC 1.3.1.20
   1,2-dihydronaphthalene-1,2-diol + NADP+ -> H+ + NADPH + naphthalene-1,2-diol  (cytosol)
   Genes: ENSIPUG00000006082 or ENSIPUG00000009095 or ENSIPUG00000010698 or ENSIPUG00000021030

36. HMR_7006
   naphthalene-1,2-diol -> 1,2-naphthoquinone + 2 H+  (cytosol)

37. HMR_7007
   1,2-dihydronaphthalene-1,2-diol + H+ + NADPH + O2 -> 1,2-dihydroxy-3,4-epoxy-1,2,3,4-tetrahydronaphthalene + H2O + NADP+  (cytosol)

38. HMR_7008
   (1R,2S)-naphthalene 1,2-oxide -> 1-naphthol  (cytosol)

39. HMR_7009
   1-naphthol + H+ + NADPH + O2 -> 1,4-dihydroxynaphthalene + H2O + NADP+  (cytosol)

40. HMR_7010
   1,4-dihydroxynaphthalene -> 1,4-naphthoquinone + 2 H+  (cytosol)

41. HMR_7011
   (1R,2S)-naphthalene 1,2-oxide -> 2-naphthol  (cytosol)

42. HMR_7012
   2-naphthol + H+ + NADPH + O2 -> H2O + NADP+ + naphthalene-1,2-diol  (cytosol)

43. HMR_7002, EC 1.14.14.1
   H+ + NADPH + naphthalene + O2 -> (1S,2R)-naphthalene 1,2-oxide + H2O + NADP+  (cytosol)
   Genes: ENSIPUG00000010500 or ENSIPUG00000012514 or ENSIPUG00000012596 or ENSIPUG00000012663 or ENSIPUG00000012681 or ENSIPUG00000017942 or ENSIPUG00000018193

44. HMR_7014, EC 3.3.2.9
   (1S,2R)-naphthalene 1,2-oxide + H2O -> 1,2-dihydronaphthalene-1,2-diol  (cytosol)
   Genes: ENSIPUG00000018974

45. HMR_7015
   (1S,2R)-naphthalene 1,2-oxide -> 1-naphthol  (cytosol)

46. HMR_7016
   (1S,2R)-naphthalene 1,2-oxide -> 2-naphthol  (cytosol)

47. HMR_7017, EC 1.14.14.1
   aflatoxin B1 + H+ + NADPH + O2 -> aflatoxin Q1 + H2O + NADP+  (cytosol)
   Genes: ENSIPUG00000010500 or ENSIPUG00000012514 or ENSIPUG00000012596 or ENSIPUG00000012663 or ENSIPUG00000012681 or ENSIPUG00000017942 or ENSIPUG00000018193

48. HMR_7018, EC 1.14.14.1
   aflatoxin B1 + H+ + NADPH + O2 -> aflatoxin M1 + H2O + NADP+  (cytosol)
   Genes: ENSIPUG00000010500

49. HMR_7019, EC 1.14.14.1
   aflatoxin M1 + H+ + NADPH + O2 <-> aflatoxin M1-8,9-epoxide + H2O + NADP+  (cytosol)
   Genes: ENSIPUG00000010500 or ENSIPUG00000012514 or ENSIPUG00000012596 or ENSIPUG00000012663 or ENSIPUG00000012681 or ENSIPUG00000017942 or ENSIPUG00000018193

50. HMR_7020, EC 1.14.14.1
   aflatoxin B1 + H+ + NADPH + O2 -> aflatoxin B1-endo-8,9-epoxide + H2O + NADP+  (cytosol)
   Genes: ENSIPUG00000010500

51. HMR_7021, EC 1.14.14.1
   aflatoxin B1 + H+ + NADPH + O2 -> aflatoxin B1-exo-8,9-epoxide + H2O + NADP+  (cytosol)
   Genes: ENSIPUG00000010500 or ENSIPUG00000012514 or ENSIPUG00000012596 or ENSIPUG00000012663 or ENSIPUG00000012681 or ENSIPUG00000017942 or ENSIPUG00000018193

52. HMR_7023, EC 3.3.2.9
   aflatoxin B1-exo-8,9-epoxide + H2O -> aflatoxin B1 diol  (cytosol)
   Genes: ENSIPUG00000018974

53. HMR_7024
   aflatoxin B1 diol -> aflatoxin B1 dialdehyde + H+  (cytosol)

54. HMR_7025, EC 1.1.1.11
   aflatoxin B1 dialdehyde + 2 H+ -> 1,2,3,4-tetrahydro-alpha,7-dihydroxy-beta-(hydroxymethyl)-9-methoxy-3,4-dioxocyclopenta[c][1]benzopyran-6-propanal  (cytosol)
   Genes: ENSIPUG00000006082 or ENSIPUG00000009095 or ENSIPUG00000021030

55. HMR_7026, EC 1.1.1.11
   1,2,3,4-tetrahydro-alpha,7-dihydroxy-beta-(hydroxymethyl)-9-methoxy-3,4-dioxocyclopenta[c][1]benzopyran-6-propanal + 3 H+ -> 6-[2,3-dihydroxy-1-(hydroxymethyl)propyl]-1,2-dihydro-7-hydroxy-9-methoxy-cyclopenta[c][1]benzopyran-3,4-dione  (cytosol)
   Genes: ENSIPUG00000006082 or ENSIPUG00000009095 or ENSIPUG00000021030

56. HMR_7027, EC 1.1.1.11
   aflatoxin B1 dialdehyde + 2 H+ -> alpha-(1,2-dihydroxyethyl)-1,2,3,4-tetrahydro-7-hydroxy-9-methoxy-3,4-dioxocyclopenta[c][1]benzopyran-6-acetaldehyde  (cytosol)
   Genes: ENSIPUG00000006082 or ENSIPUG00000009095 or ENSIPUG00000021030

57. HMR_7028, EC 1.1.1.11
   alpha-(1,2-dihydroxyethyl)-1,2,3,4-tetrahydro-7-hydroxy-9-methoxy-3,4-dioxocyclopenta[c][1]benzopyran-6-acetaldehyde + 3 H+ -> 6-[2,3-dihydroxy-1-(hydroxymethyl)propyl]-1,2-dihydro-7-hydroxy-9-methoxy-cyclopenta[c][1]benzopyran-3,4-dione  (cytosol)
   Genes: ENSIPUG00000006082 or ENSIPUG00000009095 or ENSIPUG00000021030

58. HMR_7030, EC 1.14.14.1
   H+ + NADPH + O2 + trichloroethene -> H2O + NADP+ + TAG epoxide  (cytosol)
   Genes: ENSIPUG00000010500 or ENSIPUG00000012514 or ENSIPUG00000012596 or ENSIPUG00000012663 or ENSIPUG00000012681 or ENSIPUG00000017942 or ENSIPUG00000018193

59. HMR_7031
   TAG epoxide -> dichloroacetyl chloride  (cytosol)

60. HMR_7032
   dichloroacetyl chloride + 2 NADPH + O2 -> chloride + dichloroacetate + H2O + 2 NADP+  (cytosol)

61. HMR_7033, EC 1.14.14.1
   H+ + NADPH + O2 + trichloroethene -> chloral + H2O + NADP+  (cytosol)
   Genes: ENSIPUG00000010500 or ENSIPUG00000012514 or ENSIPUG00000012596 or ENSIPUG00000012663 or ENSIPUG00000012681 or ENSIPUG00000017942 or ENSIPUG00000018193

62. HMR_7034
   chloral + H2O -> chloral hydrate  (cytosol)

63. HMR_7035, EC 1.2.1.5
   chloral hydrate + NAD+ -> 2 H+ + NADH + trichloroacetate  (cytosol)
   Genes: ENSIPUG00000001062 or ENSIPUG00000007886 or ENSIPUG00000008571 or ENSIPUG00000010995 or ENSIPUG00000023124

64. HMR_7037
   NADPH + trichloroacetate -> chloride + dichloroacetate + NADP+  (cytosol)

65. HMR_7038, EC 1.1.1.1
   chloral hydrate + H+ + NADH -> H2O + NAD+ + trichloroethanol  (cytosol)
   Genes: ENSIPUG00000003705 or ENSIPUG00000003792 or ENSIPUG00000007448 or ENSIPUG00000014218

66. HMR_7036, EC 1.14.14.1
   H+ + 2 NADPH + 2 O2 + trichloroethanol -> 3 H2O + 2 NADP+ + trichloroacetate  (cytosol)
   Genes: ENSIPUG00000010500 or ENSIPUG00000012514 or ENSIPUG00000012596 or ENSIPUG00000012663 or ENSIPUG00000012681 or ENSIPUG00000017942 or ENSIPUG00000018193

67. HMR_7039, EC 2.4.1.17
   trichloroethanol + UDP-glucuronate -> H+ + trichloroethanol glucuronide + UDP  (cytosol)
   Genes: ENSIPUG00000001120 or ENSIPUG00000001134 or ENSIPUG00000001375 or ENSIPUG00000003020 or ENSIPUG00000009765 or ENSIPUG00000017460 or ENSIPUG00000017554 or ENSIPUG00000022972

68. HMR_7040, EC 1.14.14.1
   bromobenzene + H+ + NADPH + O2 -> bromobenzene-3,4-oxide + H2O + NADP+  (cytosol)
   Genes: ENSIPUG00000010500 or ENSIPUG00000012514 or ENSIPUG00000012596 or ENSIPUG00000012663 or ENSIPUG00000012681 or ENSIPUG00000017942 or ENSIPUG00000018193

69. HMR_7042, EC 3.3.2.9
   bromobenzene-3,4-oxide + H2O -> bromobenzene-3,4-dihydrodiol  (cytosol)
   Genes: ENSIPUG00000018974

70. HMR_7047
   bromobenzene-3,4-dihydrodiol -> 4-bromocatechol + 2 H+  (cytosol)

71. HMR_7046
   4-bromocatechol -> 4-bromo-3,5-cyclohexadiene-1,2-dione + 2 H+  (cytosol)

72. HMR_7043
   bromobenzene-3,4-oxide -> 4-bromophenol  (cytosol)

73. HMR_7045
   4-bromophenol-2,3-epoxide -> 4-bromocatechol  (cytosol)

74. HMR_7048, EC 1.14.14.1
   bromobenzene + H+ + NADPH + O2 <-> bromobenzene-2,3-oxide + H2O + NADP+  (cytosol)
   Genes: ENSIPUG00000010500 or ENSIPUG00000012514 or ENSIPUG00000012596 or ENSIPUG00000012663 or ENSIPUG00000012681 or ENSIPUG00000017942 or ENSIPUG00000018193

75. HMR_7049
   2-bromophenol <-> bromobenzene-2,3-oxide  (cytosol)

76. HMR_7051, EC 3.3.2.9
   bromobenzene-2,3-oxide + H2O -> bromobenzene-2,3-dihydrodiol  (cytosol)
   Genes: ENSIPUG00000018974

77. HMR_7052, EC 1.14.14.1
   7,12-dimethylbenz[a]anthracene + H+ + NADPH + O2 -> 1a,11b-dihydro-4,9-dimethylbenz[a]anthra[3,4-b]oxirene + H2O + NADP+  (cytosol)
   Genes: ENSIPUG00000018193

78. HMR_7055, EC 3.3.2.9
   1a,11b-dihydro-4,9-dimethylbenz[a]anthra[3,4-b]oxirene + H2O -> trans-3,4-dihydro-3,4-dihydroxy-7,12-dimethylbenz[a]anthracene  (cytosol)
   Genes: ENSIPUG00000018974

79. HMR_7056, EC 1.14.14.1
   H+ + NADPH + O2 + trans-3,4-dihydro-3,4-dihydroxy-7,12-dimethylbenz[a]anthracene -> (1aalpha,2beta,3alpha,11calpha)-1a,2,3,11c-tetrahydro-6,11-dimethylbenzo[6,7]phenanthro[3,4-b]oxirene-2,3-diol + H2O + NADP+  (cytosol)
   Genes: ENSIPUG00000010500 or ENSIPUG00000012514 or ENSIPUG00000012596 or ENSIPUG00000012663 or ENSIPUG00000012681 or ENSIPUG00000017942 or ENSIPUG00000018193

80. HMR_7053, EC 1.14.14.1
   7,12-dimethylbenz[a]anthracene + H+ + NADPH + O2 -> 7-hydroxymethyl-12-methylbenz[a]anthracene + H2O + NADP+  (cytosol)
   Genes: ENSIPUG00000010500 or ENSIPUG00000012514 or ENSIPUG00000012596 or ENSIPUG00000012663 or ENSIPUG00000012681 or ENSIPUG00000017942 or ENSIPUG00000018193

81. HMR_7057, EC 2.8.2.14
   7-hydroxymethyl-12-methylbenz[a]anthracene + PAPS -> 7-hydroxymethyl-12-methylbenz[a]anthracene sulfate + PAP  (cytosol)
   Genes: ENSIPUG00000005762 or ENSIPUG00000022172 or ENSIPUG00000022192 or ENSIPUG00000022361 or ENSIPUG00000022375 or ENSIPUG00000022384 or ENSIPUG00000022961 or ENSIPUG00000022965

82. HMR_7054, EC 1.14.14.1
   7,12-dimethylbenz[a]anthracene + H+ + NADPH + O2 -> 7,12-dimethylbenz[a]anthracene 5,6-oxide + H2O + NADP+  (cytosol)
   Genes: ENSIPUG00000010500 or ENSIPUG00000012514 or ENSIPUG00000012596 or ENSIPUG00000012663 or ENSIPUG00000012681 or ENSIPUG00000017942 or ENSIPUG00000018193

83. HMR_7058, EC 3.3.2.9
   7,12-dimethylbenz[a]anthracene 5,6-oxide + H2O -> trans-5,6-dihydro-5,6-dihydroxy-7,12-dimethylbenz[a]anthracene  (cytosol)
   Genes: ENSIPUG00000018974

84. HMR_7059, EC 1.1.1.146, 1.1.1.184, 1.3.1.20
   4-(n-nitrosomethylamino)-1-(3-pyridyl)-1-butanone + H+ + NADPH -> 4-(methylnitrosamino)-1-(3-pyridyl)-1-butanol + NADP+  (cytosol)
   Genes: ENSIPUG00000002463 or ENSIPUG00000006082 or ENSIPUG00000006121 or ENSIPUG00000008036 or ENSIPUG00000009095 or ENSIPUG00000010698 or ENSIPUG00000017810 or ENSIPUG00000020108 or ENSIPUG00000021030 or ENSIPUG00000023296

85. HMR_7065, EC 2.4.1.17
   4-(methylnitrosamino)-1-(3-pyridyl)-1-butanol + UDP-glucuronate -> 4-(methylnitrosamino)-1-(3-pyridyl)-1-butanol glucuronide + UDP  (cytosol)
   Genes: ENSIPUG00000001120 or ENSIPUG00000001134 or ENSIPUG00000001375 or ENSIPUG00000003020 or ENSIPUG00000009765 or ENSIPUG00000017460 or ENSIPUG00000017554 or ENSIPUG00000022972

86. HMR_7066, EC 2.4.1.17
   4-(methylnitrosamino)-1-(3-pyridyl)-1-butanol + UDP-glucuronate -> NNAL-N-glucuronide + UDP  (cytosol)
   Genes: ENSIPUG00000001120 or ENSIPUG00000001134 or ENSIPUG00000001375 or ENSIPUG00000003020 or ENSIPUG00000009765 or ENSIPUG00000017460 or ENSIPUG00000017554 or ENSIPUG00000022972

87. HMR_7067
   4-(methylnitrosamino)-1-(3-pyridyl)-1-butanol + H+ + NADPH + O2 -> 4-(methylnitrosamino)-1-(3-pyridyl-N-oxide)-1-butanol + H2O + NADP+  (cytosol)

88. HMR_7060, EC 1.14.14.1
   4-(n-nitrosomethylamino)-1-(3-pyridyl)-1-butanone + H+ + NADPH + O2 -> 4-[(hydroxymethyl)nitrosoamino]-1-(3-pyridinyl)-1-butanone + H2O + NADP+  (cytosol)
   Genes: ENSIPUG00000010500 or ENSIPUG00000012514 or ENSIPUG00000012596 or ENSIPUG00000012663 or ENSIPUG00000012681 or ENSIPUG00000017942 or ENSIPUG00000018193

89. HMR_7068
   4-[(hydroxymethyl)nitrosoamino]-1-(3-pyridinyl)-1-butanone -> 4-(nitrosoamino)-1-(3-pyridinyl)-1-butanone + formaldehyde  (cytosol)

90. HMR_7069
   4-(nitrosoamino)-1-(3-pyridinyl)-1-butanone -> 4-hydroxy-1-(3-pyridinyl)-1-butanone + nitrogen  (cytosol)

91. HMR_7070
   4-hydroxy-1-(3-pyridinyl)-1-butanone + NADPH + O2 -> 3-succinoylpyridine + H+ + H2O + NADP+  (cytosol)

92. HMR_7062
   4-(n-nitrosomethylamino)-1-(3-pyridyl)-1-butanone + H+ + NADPH + O2 -> 4-(methylnitrosamino)-1-(1-oxido-3-pyridinyl)-1-butanone + H2O + NADP+  (cytosol)

93. HMR_7071
   4-hydroxy-4-(methylnitrosoamino)-1-(3-pyridinyl)-1-butanone -> 4-oxo-1-(3-pyridyl)-1-butanone + N-nitrosomethanamine  (cytosol)

94. HMR_7072
   4-oxo-1-(3-pyridyl)-1-butanone + H+ + NADPH + O2 -> 3-succinoylpyridine + H2O + NADP+  (cytosol)

95. HMR_7073
   1-(methylnitrosoamino)-4-(3-pyridinyl)-1,4-butanediol -> 5-(3-pyridyl)-2-hydroxytetrahydrofuran + N-nitrosomethanamine  (cytosol)

96. HMR_7074
   5-(3-pyridyl)-2-hydroxytetrahydrofuran + NADPH + O2 -> gamma-hydroxy-3-pyridinebutanoate + H2O + NADP+  (cytosol)

97. HMR_7077
   alpha-[3-[(hydroxymethyl)nitrosoamino]propyl]-3-pyridinemethanol -> alpha-[3-(nitrosoamino)propyl]-3-pyridinemethanol + formaldehyde  (cytosol)

98. HMR_7075
   alpha-[3-(nitrosoamino)propyl]-3-pyridinemethanol -> 1-(3-pyridinyl)-1,4-butanediol + nitrogen  (cytosol)

99. HMR_7076
   1-(3-pyridinyl)-1,4-butanediol + NADPH + O2 -> gamma-hydroxy-3-pyridinebutanoate + 2 H+ + H2O + NADP+  (cytosol)

100. HMR_7078, EC 1.14.14.1
   1-nitronaphthalene + 2 H+ + NADPH + O2 -> 1-nitronaphthalene-5,6-oxide + H2O + NADP+  (cytosol)
   Genes: ENSIPUG00000010500 or ENSIPUG00000012514 or ENSIPUG00000012596 or ENSIPUG00000012663 or ENSIPUG00000012681 or ENSIPUG00000017942 or ENSIPUG00000018193

101. HMR_7081, EC 3.3.2.9
   1-nitronaphthalene-5,6-oxide + H2O -> 1-nitro-5,6-dihydroxy-dihydronaphthalene  (cytosol)
   Genes: ENSIPUG00000018974

102. HMR_7082, EC 1.14.14.1
   1-nitronaphthalene + 2 H+ + NADPH + O2 -> 1-nitronaphthalene-7,8-oxide + H2O + NADP+  (cytosol)
   Genes: ENSIPUG00000010500 or ENSIPUG00000012514 or ENSIPUG00000012596 or ENSIPUG00000012663 or ENSIPUG00000012681 or ENSIPUG00000017942 or ENSIPUG00000018193

103. HMR_7085
   1-nitronaphthalene + 3 H+ -> 1-nitrosonaphthalene + H2O  (cytosol)

104. HMR_7086
   1-nitrosonaphthalene + 2 H+ -> N-hydroxy-1-aminonaphthalene  (cytosol)

105. HMR_7087
   2 H+ + N-hydroxy-1-aminonaphthalene -> 1-naphthylamine + H2O  (cytosol)

106. HMR_7088, EC 1.14.14.1
   1,1-dichloroethylene + H+ + NADPH + O2 -> 2,2-dichloroacetaldehyde + H2O + NADP+  (cytosol)
   Genes: ENSIPUG00000010500 or ENSIPUG00000012514 or ENSIPUG00000012596 or ENSIPUG00000012663 or ENSIPUG00000012681 or ENSIPUG00000017942 or ENSIPUG00000018193

107. HMR_7090
   2,2-dichloroacetaldehyde + H2O -> 2,2-dichloro-1,1-ethanediol  (cytosol)

108. HMR_7091, EC 1.14.14.1
   1,1-dichloroethylene + H+ + NADPH + O2 -> 1,1-dichloroethylene epoxide + H2O + NADP+  (cytosol)
   Genes: ENSIPUG00000010500 or ENSIPUG00000012514 or ENSIPUG00000012596 or ENSIPUG00000012663 or ENSIPUG00000012681 or ENSIPUG00000017942 or ENSIPUG00000018193

109. HMR_7096, EC 1.14.14.1
   1,1-dichloroethylene + H+ + NADPH + O2 -> chloroacetyl chloride + H2O + NADP+  (cytosol)
   Genes: ENSIPUG00000010500 or ENSIPUG00000012514 or ENSIPUG00000012596 or ENSIPUG00000012663 or ENSIPUG00000012681 or ENSIPUG00000017942 or ENSIPUG00000018193

110. HMR_7098
   chloroacetyl chloride + H2O -> chloride + chloroacetic acid + 2 H+  (cytosol)

111. HMR_7688, EC 2.8.2.1
   PAPS + PNP -> 4-nitrophenyl-sulfate + H+ + PAP  (cytosol)
   Genes: ENSIPUG00000002834 or ENSIPUG00000005762 or ENSIPUG00000011497 or ENSIPUG00000022172 or ENSIPUG00000022192 or ENSIPUG00000022361 or ENSIPUG00000022375 or ENSIPUG00000022384 or ENSIPUG00000022961 or ENSIPUG00000022965

112. HMR_8036, EC 1.14.15.3
   H+ + lauric acid + NADPH + O2 -> 12-hydroxydodecanoic acid + H2O + NADP+  (cytosol)
   Genes: ENSIPUG00000014509 or ENSIPUG00000014611 or ENSIPUG00000014649

113. HMR_8037, EC 1.14.15.3
   H+ + myristic acid + NADPH + O2 -> 14-hydroxytetradecanoic acid + H2O + NADP+  (cytosol)
   Genes: ENSIPUG00000014509 or ENSIPUG00000014611 or ENSIPUG00000014649

114. HMR_8038, EC 1.14.15.3
   H+ + NADPH + O2 + palmitate -> 16-hydroxyhexadecanoic acid + H2O + NADP+  (cytosol)
   Genes: ENSIPUG00000014509 or ENSIPUG00000014611 or ENSIPUG00000014649

115. HMR_8055, EC 1.14.13.32
   H+ + NADPH + nifedipine + O2 -> H2O + hydroxy-nifedipine + NADP+  (cytosol)
   Genes: ENSIPUG00000012514 or ENSIPUG00000012596 or ENSIPUG00000012663 or ENSIPUG00000012681 or ENSIPUG00000017942

116. HMR_8059, EC 1.14.14.1
   ebastine + H+ + NADPH + O2 -> H2O + hydroxylated-ebastine + NADP+  (endoplasmic reticulum)
   Genes: ENSIPUG00000014509 or ENSIPUG00000014611 or ENSIPUG00000014649

117. HMR_6536, EC 1.11.1.7
   H+ + hypochlorite + nitrite <-> H2O + nitryl-chloride  (cytosol)
   Genes: ENSIPUG00000008838 or ENSIPUG00000010809 or ENSIPUG00000013233 or ENSIPUG00000022985
   Evidence: PMID 9450756

118. HMR_9569, EC 3.1.3.1, 3.1.3.2, 3.1.3.41
   4-nitrophenyl-phosphate + H2O -> Pi + PNP  (extracellular)
   Genes: ENSIPUG00000004837 or ENSIPUG00000007886 or ENSIPUG00000008571 or ENSIPUG00000010995 or ENSIPUG00000011801 or ENSIPUG00000012037 or ENSIPUG00000013180 or ENSIPUG00000015574 or ENSIPUG00000018814 or ENSIPUG00000023124 or ENSIPUG00000024465
   Evidence: PMID 11797369, 1730777, 388794

119. Unspecific Monooxygenase, EC 1.14.14.1
   benzo[a]pyrene + H+ + NADPH + O2 -> H2O + NADP+ + Benzo[A]Pyrene-2,3-Oxide  (cytosol)

120. Microsomal Epoxide Hydrolase, EC 3.3.2.9
   H2O + Benzo[A]Pyrene-2,3-Oxide -> Benzo[A]Pyrene-2,3-Diol  (cytosol)
   Genes: ENSIPUG00000004085

121. Unspecific Monooxygenase, EC 1.14.14.1
   H+ + NADPH + O2 + benzo[a]pyrene -> H2O + NADP+ + Benzo[A]Pyrene-2,3-Oxide  (endoplasmic reticulum)
   Genes: ENSIPUG00000005315 or ENSIPUG00000009269 or ENSIPUG00000010500 or ENSIPUG00000012514 or ENSIPUG00000012596 or ENSIPUG00000012663 or ENSIPUG00000012681 or ENSIPUG00000014509 or ENSIPUG00000014611 or ENSIPUG00000014649 or ENSIPUG00000017676 or ENSIPUG00000017942 or ENSIPUG00000018193

122. Microsomal Epoxide Hydrolase, EC 3.3.2.9
   H2O + Benzo[A]Pyrene-2,3-Oxide -> Benzo[A]Pyrene-2,3-Diol  (endoplasmic reticulum)
   Genes: ENSIPUG00000018974

123. Microsomal Epoxide Hydrolase, EC 3.3.2.9
   H2O + Benzo[A]Pyrene-2,3-Oxide -> Benzo[A]Pyrene-2,3-Diol  (peroxisome)
   Genes: ENSIPUG00000004085

124. Microsomal Epoxide Hydrolase, EC 3.3.2.9
   H2O + benzo[a]pyrene-4,5-oxide -> 2 H+ + Benzo[A]Pyrene-4,5-Diol  (endoplasmic reticulum)
   Genes: ENSIPUG00000018974

125. Microsomal Epoxide Hydrolase, EC 3.3.2.9
   H2O + benzo[a]pyrene-4,5-oxide -> 2 H+ + Benzo[A]Pyrene-4,5-Diol  (peroxisome)
   Genes: ENSIPUG00000004085

126. Microsomal Epoxide Hydrolase, EC 3.3.2.9
   H2O + benzo[a]pyrene-9,10-oxide -> 2 H+ + Benzo[A]Pyrene-9,10-Diol  (endoplasmic reticulum)
   Genes: ENSIPUG00000018974

127. Microsomal Epoxide Hydrolase, EC 3.3.2.9
   H2O + benzo[a]pyrene-9,10-oxide -> 2 H+ + Benzo[A]Pyrene-9,10-Diol  (peroxisome)
   Genes: ENSIPUG00000004085

128. Unspecific Monooxygenase, EC 1.14.14.1
   7,12-dimethylbenz[a]anthracene + H+ + NADPH + O2 -> H2O + NADP+ + 7,12-Dimethylbenz[A]Anthracene-3,4-Oxide  (cytosol)

129. Microsomal Epoxide Hydrolase, EC 3.3.2.9
   H2O + 7,12-Dimethylbenz[A]Anthracene-3,4-Oxide -> 7,12-Dimethylbenz[A]Anthracene-3,4-Diol  (cytosol)
   Genes: ENSIPUG00000004085

130. Unspecific Monooxygenase, EC 1.14.14.1
   H+ + NADPH + O2 + 7,12-Dimethylbenz[A]Anthracene-3,4-Diol -> H2O + NADP+ + 7,12-Dimethylbenz[A]Anthracene-3,4-Diol-1,2-Epoxide  (cytosol)

131. Unspecific Monooxygenase, EC 1.14.14.1
   H+ + NADPH + O2 + 7,12-dimethylbenz[a]anthracene -> H2O + NADP+ + 7,12-Dimethylbenz[A]Anthracene-3,4-Oxide  (endoplasmic reticulum)
   Genes: ENSIPUG00000005315 or ENSIPUG00000009269 or ENSIPUG00000010500 or ENSIPUG00000012514 or ENSIPUG00000012596 or ENSIPUG00000012663 or ENSIPUG00000012681 or ENSIPUG00000014509 or ENSIPUG00000014611 or ENSIPUG00000014649 or ENSIPUG00000017676 or ENSIPUG00000017942 or ENSIPUG00000018193

132. Microsomal Epoxide Hydrolase, EC 3.3.2.9
   H2O + 7,12-Dimethylbenz[A]Anthracene-3,4-Oxide -> 7,12-Dimethylbenz[A]Anthracene-3,4-Diol  (endoplasmic reticulum)
   Genes: ENSIPUG00000018974

133. Unspecific Monooxygenase, EC 1.14.14.1
   H+ + NADPH + O2 + 7,12-Dimethylbenz[A]Anthracene-3,4-Diol -> H2O + NADP+ + 7,12-Dimethylbenz[A]Anthracene-3,4-Diol-1,2-Epoxide  (endoplasmic reticulum)
   Genes: ENSIPUG00000005315 or ENSIPUG00000009269 or ENSIPUG00000010500 or ENSIPUG00000012514 or ENSIPUG00000012596 or ENSIPUG00000012663 or ENSIPUG00000012681 or ENSIPUG00000014509 or ENSIPUG00000014611 or ENSIPUG00000014649 or ENSIPUG00000017676 or ENSIPUG00000017942 or ENSIPUG00000018193

134. Microsomal Epoxide Hydrolase, EC 3.3.2.9
   H2O + 7,12-Dimethylbenz[A]Anthracene-3,4-Oxide -> 7,12-Dimethylbenz[A]Anthracene-3,4-Diol  (peroxisome)
   Genes: ENSIPUG00000004085

135. Unspecific Monooxygenase, EC 1.14.14.1
   H+ + NADPH + O2 + Dibenzo[A,L]Pyrene -> H2O + NADP+ + Dibenzo[A,L]Pyrene-11,12-Epoxide  (cytosol)

136. Microsomal Epoxide Hydrolase, EC 3.3.2.9
   H2O + Dibenzo[A,L]Pyrene-11,12-Epoxide -> Dibenzo[A,L]Pyrene-11,12-Diol  (cytosol)
   Genes: ENSIPUG00000004085

137. Unspecific Monooxygenase, EC 1.14.14.1
   NADPH + O2 + Dibenzo[A,L]Pyrene-11,12-Diol -> H+ + H2O + NADP+ + Dibenzo[A,L]Pyrene-11,12-Diol-13,14-Epoxide  (cytosol)

138. Unspecific Monooxygenase, EC 1.14.14.1
   H+ + NADPH + O2 + Dibenzo[A,L]Pyrene -> H2O + NADP+ + Dibenzo[A,L]Pyrene-11,12-Epoxide  (endoplasmic reticulum)
   Genes: ENSIPUG00000005315 or ENSIPUG00000009269 or ENSIPUG00000010500 or ENSIPUG00000012514 or ENSIPUG00000012596 or ENSIPUG00000012663 or ENSIPUG00000012681 or ENSIPUG00000014509 or ENSIPUG00000014611 or ENSIPUG00000014649 or ENSIPUG00000017676 or ENSIPUG00000017942 or ENSIPUG00000018193

139. Microsomal Epoxide Hydrolase, EC 3.3.2.9
   H2O + Dibenzo[A,L]Pyrene-11,12-Epoxide -> Dibenzo[A,L]Pyrene-11,12-Diol  (endoplasmic reticulum)
   Genes: ENSIPUG00000018974

140. Unspecific Monooxygenase, EC 1.14.14.1
   NADPH + O2 + Dibenzo[A,L]Pyrene-11,12-Diol -> H+ + H2O + NADP+ + Dibenzo[A,L]Pyrene-11,12-Diol-13,14-Epoxide  (endoplasmic reticulum)
   Genes: ENSIPUG00000005315 or ENSIPUG00000009269 or ENSIPUG00000010500 or ENSIPUG00000012514 or ENSIPUG00000012596 or ENSIPUG00000012663 or ENSIPUG00000012681 or ENSIPUG00000014509 or ENSIPUG00000014611 or ENSIPUG00000014649 or ENSIPUG00000017676 or ENSIPUG00000017942 or ENSIPUG00000018193

141. Microsomal Epoxide Hydrolase, EC 3.3.2.9
   H2O + Dibenzo[A,L]Pyrene-11,12-Epoxide -> Dibenzo[A,L]Pyrene-11,12-Diol  (peroxisome)
   Genes: ENSIPUG00000004085

Boundary reactions, extracellular, both ways: lovastatin-hydroxyacid form; pitavastatin-M13.

Genes: ENSIPUG00000010500, ENSIPUG00000012514, ENSIPUG00000012596, ENSIPUG00000012663, ENSIPUG00000012681, ENSIPUG00000017942, ENSIPUG00000018193, ENSIPUG00000000229, ENSIPUG00000000237, ENSIPUG00000004002, ENSIPUG00000011136, ENSIPUG00000012349, ENSIPUG00000015625, ENSIPUG00000016739, ENSIPUG00000021201, ENSIPUG00000022366, ENSIPUG00000018974, ENSIPUG00000006082, ENSIPUG00000009095, ENSIPUG00000010698, ENSIPUG00000021030, ENSIPUG00000001062, ENSIPUG00000007886, ENSIPUG00000008571, ENSIPUG00000010995, ENSIPUG00000023124, ENSIPUG00000003705, ENSIPUG00000003792, ENSIPUG00000007448, ENSIPUG00000014218, ENSIPUG00000001120, ENSIPUG00000001134, ENSIPUG00000001375, ENSIPUG00000003020, ENSIPUG00000009765, ENSIPUG00000017460, ENSIPUG00000017554, ENSIPUG00000022972, ENSIPUG00000005762, ENSIPUG00000022172, ENSIPUG00000022192, ENSIPUG00000022361, ENSIPUG00000022375, ENSIPUG00000022384, ENSIPUG00000022961, ENSIPUG00000022965, ENSIPUG00000002463, ENSIPUG00000006121, ENSIPUG00000008036, ENSIPUG00000017810, ENSIPUG00000020108, ENSIPUG00000023296, ENSIPUG00000002834, ENSIPUG00000011497, ENSIPUG00000014509, ENSIPUG00000014611, ENSIPUG00000014649, ENSIPUG00000008838, ENSIPUG00000010809, ENSIPUG00000013233, ENSIPUG00000022985, ENSIPUG00000004837, ENSIPUG00000011801, ENSIPUG00000012037, ENSIPUG00000013180, ENSIPUG00000015574, ENSIPUG00000018814, ENSIPUG00000024465, ENSIPUG00000005315, ENSIPUG00000009269, ENSIPUG00000017676, ENSIPUG00000004085